# Protein modification > glycosylation > N-linked glycosylation > DPMS dolichol-phosphate-mannose synthase complex

Organism: Prasinoderma coloniale
Source: MapMan bin assignment (PLAZA 5.0)

Protein modification > glycosylation > N-linked glycosylation > DPMS dolichol-phosphate-mannose synthase complex > catalytic component DPMS1 (1):
- PRCOL_00004250

Identifier: 18.1.1.2
Parent bin: Protein modification > glycosylation > N-linked glycosylation
Child terms with annotated genes: Protein modification > glycosylation > N-linked glycosylation > DPMS dolichol-phosphate-mannose synthase complex > catalytic component DPMS1 (1)
